CTP biosynthesis via de novo pathway in Kibdelosporangium aridum

Class: Pyrimidine metabolism. Proteins placed by automatic annotation (unreviewed entries).

Sub-pathway: UDP from UMP (UMPK route)
Step 1 of 1: UMP kinase (EC 2.7.4.22). Genes: pyrH (SAMN05661093_06804, A0A1Y5XYV8)
  UMP + ATP = UDP + ADP [RHEA:24400]

Sub-pathway: CTP from UDP
Step 2 of 2: CTP synthase (glutamine hydrolyzing) (EC 6.3.4.2). Genes: SAMN05661093_00609 (A0A1W2AAP7)
  UTP + L-glutamine + ATP + H2O = CTP + L-glutamate + ADP + phosphate + 2 H(+) [RHEA:26426]
Step 2 of 2: CTP synthase (glutamine hydrolyzing) (EC 6.3.4.2). Genes: pyrG (SAMN05661093_10580, A0A1W2FYM0)
  UTP + L-glutamine + ATP + H2O = CTP + L-glutamate + ADP + phosphate + 2 H(+) [RHEA:26426]
  UTP + NH4(+) + ATP = CTP + ADP + phosphate + 2 H(+) [RHEA:16597]
  L-glutamine + H2O = L-glutamate + NH4(+) [RHEA:15889]
